CTP biosynthesis via de novo pathway in Arenimonas oryziterrae DSM 21050 = YC6267

Class: Pyrimidine metabolism. Proteins placed by automatic annotation (unreviewed entries).

Sub-pathway: UDP from UMP (UMPK route)
Step 1 of 1: UMP kinase (EC 2.7.4.22). Genes: pyrH (N789_05715, A0A091APS0)
  UMP + ATP = UDP + ADP [RHEA:24400]

Sub-pathway: CTP from UDP
Step 2 of 2: CTP synthase (glutamine hydrolyzing) (EC 6.3.4.2). Genes: pyrG (N789_02045, A0A091B1M7)
  UTP + L-glutamine + ATP + H2O = CTP + L-glutamate + ADP + phosphate + 2 H(+) [RHEA:26426]
  UTP + NH4(+) + ATP = CTP + ADP + phosphate + 2 H(+) [RHEA:16597]
  L-glutamine + H2O = L-glutamate + NH4(+) [RHEA:15889]
